Organism: Metarhizium anisopliae BRIP 53293. Proteins placed by automatic annotation (unreviewed entries).

Sub-pathway: XMP from IMP
Step 1 of 1: IMP dehydrogenase (EC 1.1.1.205). Genes: H634G_05283 (A0A0D9P0T5)
  IMP + NAD(+) + H2O = XMP + NADH + H(+) [RHEA:11708]

Pathway: XMP biosynthesis via de novo pathway (purine metabolism) in Metarhizium anisopliae BRIP 53293.
